EMBL GEMs Palleronia marisminoris CECT 7066: Nucleotide Salvage Pathway
Organism: Palleronia marisminoris CECT 7066
99 reactions and 51 genes.
The model file names no subsystems; reactions are grouped by the subsystem or pathway that their identifiers have in BiGG, VMH, KEGG or MetaCyc, so a group may be only a fragment of its pathway.

1. 2',3'-cyclic-nucleotide phosphodiesterase (UMP) (periplasm), EC 3.1.4.16
   2',3'-Cyclic UMP + H2O => 3'-UMP + H+  (periplasm)
   Genes: WP_085852944.1 or WP_085854134.1

2. 3'-nucleotidase (UMP) (periplasm), EC 3.1.3.6
   3'-UMP + H2O => Phosphate + Uridine  (periplasm)
   Genes: WP_085852944.1 or WP_085854134.1

3. 2',3'-cyclic-nucleotide phosphodiesterase (CMP) (periplasm), EC 3.1.4.16
   2',3'-Cyclic CMP + H2O => 3'-cmp + H+  (periplasm)
   Genes: WP_085852944.1 or WP_085854134.1

4. 3'-nucleotidase (CMP) (periplasm), EC 3.1.3.6
   3'-cmp + H2O => Cytidine + Phosphate  (periplasm)
   Genes: WP_085852944.1 or WP_085854134.1

5. 2',3'-cyclic-nucleotide phosphodiesterase (AMP) (periplasm), EC 3.1.4.16
   2',3'-Cyclic AMP + H2O => 3'-AMP + H+  (periplasm)
   Genes: WP_085852944.1 or WP_085854134.1

6. 3'-nucleotidase (AMP) (periplasm), EC 3.1.3.6
   3'-AMP + H2O => Adenosine + Phosphate  (periplasm)
   Genes: WP_085852944.1 or WP_085854134.1

7. 2',3'-cyclic-nucleotide phosphodiesterase (GMP) (periplasm), EC 3.1.4.16
   2',3'-Cyclic GMP + H2O => 3'-GMP + H+  (periplasm)
   Genes: WP_085852944.1 or WP_085854134.1

8. 3'-nucleotidase (GMP) (periplasm), EC 3.1.3.6
   3'-GMP + H2O => Guanosine + Phosphate  (periplasm)
   Genes: WP_085852944.1 or WP_085854134.1

9. Adenylate kinase, EC 2.7.4.3
   AMP + ATP <=> 2 ADP  (cytosol)
   Genes: WP_085854640.1

10. Adentylate kinase (GTP), EC 2.7.4.4
   AMP + GTP <=> ADP + GDP  (cytosol)
   Genes: WP_085854640.1

11. Adenylate cyclase, EC 4.6.1.1
   ATP => CAMP + Diphosphate  (cytosol)

12. 3',5'-cyclic-nucleotide phosphodiesterase, EC 3.1.4.53
   CAMP + H2O => AMP + H+  (cytosol)
   Genes: WP_085853697.1

13. AMP nucleosidase, EC 3.2.2.4
   AMP + H2O => Adenine + Alpha-D-Ribose 5-phosphate  (cytosol)
   Genes: WP_085853895.1

14. Adenine deaminase, EC 3.5.4.2
   Adenine + H+ + H2O => Hypoxanthine + Ammonium  (cytosol)
   Genes: WP_085852859.1

15. Hypoxanthine dehydrogenase, EC 1.17.1.4
   H2O + Hypoxanthine + NAD+ => H+ + NADH + Xanthine  (cytosol)
   Genes: WP_085852297.1 or WP_085853183.1 or (WP_085853976.1 and WP_085853977.1)

16. Purine-nucleoside phosphorylase (Xanthosine), EC 2.4.2.1
   Phosphate + Xanthosine <=> Alpha-D-Ribose 1-phosphate + Xanthine  (cytosol)
   Genes: WP_085852991.1

17. Purine-nucleoside phosphorylase (Adenosine), EC 2.4.2.1
   Adenosine + Phosphate <=> Adenine + Alpha-D-Ribose 1-phosphate  (cytosol)
   Genes: WP_085852991.1

18. Adenine phosphoribosyltransferase, EC 2.4.2.8
   Adenine + 5-Phospho-alpha-D-ribose 1-diphosphate => AMP + Diphosphate  (cytosol)
   Genes: WP_085852947.1

19. Purine-nucleoside phosphorylase (Deoxyadenosine), EC 2.4.2.1
   Deoxyadenosine + Phosphate <=> 2-Deoxy-D-ribose 1-phosphate + Adenine  (cytosol)
   Genes: WP_085852991.1

20. Deoxyuridine phosphorylase, EC 2.4.2.4
   Deoxyuridine + Phosphate <=> 2-Deoxy-D-ribose 1-phosphate + Uracil  (cytosol)
   Genes: WP_085852991.1 or WP_085854549.1

21. Purine-nucleoside phosphorylase (Deoxyguanosine), EC 2.4.2.4
   Deoxyguanosine + Phosphate <=> 2-Deoxy-D-ribose 1-phosphate + Guanine  (cytosol)
   Genes: WP_085852991.1

22. Purine-nucleoside phosphorylase (Deoxyinosine), EC 2.4.2.4
   Deoxyinosine + Phosphate <=> 2-Deoxy-D-ribose 1-phosphate + Hypoxanthine  (cytosol)
   Genes: WP_085852991.1

23. Thymidine phosphorylase, EC 2.4.2.4
   Phosphate + Thymidine <=> 2-Deoxy-D-ribose 1-phosphate + Thymine  (cytosol)
   Genes: WP_085854549.1

24. Hypoxanthine phosphoribosyltransferase (Hypoxanthine), EC 2.4.2.8
   Hypoxanthine + 5-Phospho-alpha-D-ribose 1-diphosphate => IMP + Diphosphate  (cytosol)
   Genes: WP_085854901.1 or WP_085855011.1

25. Purine-nucleoside phosphorylase (Inosine), EC 2.4.2.15
   Inosine + Phosphate <=> Hypoxanthine + Alpha-D-Ribose 1-phosphate  (cytosol)
   Genes: WP_085852991.1

26. Purine-nucleoside phosphorylase (Guanosine), EC 2.4.2.15
   Guanosine + Phosphate <=> Guanine + Alpha-D-Ribose 1-phosphate  (cytosol)
   Genes: WP_085852991.1

27. Guanine deaminase, EC 3.5.4.3
   Guanine + H+ + H2O => Ammonium + Xanthine  (cytosol)
   Genes: WP_085853973.1 or WP_085854542.1

28. Xanthine dehydrogenase, EC 1.17.1.4
   H2O + NAD+ + Xanthine => H+ + NADH + Urate  (cytosol)
   Genes: WP_085852297.1 or WP_085853183.1 or (WP_085853976.1 and WP_085853977.1)

29. Xanthine phosphoribosyltransferase, EC 2.4.2.8
   5-Phospho-alpha-D-ribose 1-diphosphate + Xanthine => Diphosphate + Xanthosine 5'-phosphate  (cytosol)
   Genes: WP_085855011.1

30. 5'-nucleotidase (XMP), EC 3.1.3.5
   H2O + Xanthosine 5'-phosphate => Phosphate + Xanthosine  (cytosol)
   Genes: WP_085852944.1

31. Xanthosine hydrolase, EC 3.2.2.1
   H2O + Xanthosine => D-Ribose + Xanthine  (cytosol)
   Genes: WP_085852448.1

32. Guanine phosphoribosyltransferase, EC 2.4.2.8
   Guanine + 5-Phospho-alpha-D-ribose 1-diphosphate => GMP + Diphosphate  (cytosol)
   Genes: WP_085854901.1 or WP_085855011.1

33. Guanylate kinase (GMP:ATP), EC 2.7.4.8
   ATP + GMP <=> ADP + GDP  (cytosol)
   Genes: WP_085852191.1

34. 5'-nucleotidase (GMP), EC 3.1.3.5
   GMP + H2O => Guanosine + Phosphate  (cytosol)
   Genes: WP_085852944.1

35. Uracil phosphoribosyltransferase, EC 2.4.2.9
   5-Phospho-alpha-D-ribose 1-diphosphate + Uracil => Diphosphate + UMP  (cytosol)
   Genes: WP_085854552.1

36. 5'-nucleotidase (UMP), EC 3.1.3.5
   H2O + UMP => Phosphate + Uridine  (cytosol)
   Genes: WP_085852944.1

37. Uridine kinase  ATPUridine, EC 2.7.1.48
   ATP + Uridine => ADP + H+ + UMP  (cytosol)
   Genes: WP_085852701.1

38. UMP kinase, EC 2.7.4.4
   ATP + UMP <=> ADP + UDP  (cytosol)
   Genes: WP_085852166.1 or WP_085853229.1

39. Uridine kinase (GTP:Uridine), EC 2.7.1.48
   GTP + Uridine => GDP + H+ + UMP  (cytosol)
   Genes: WP_085852701.1

40. ATP amine hydrolysis (spontaneous), EC 3.5.4.18
   ATP + H+ + H2O => ITP + Ammonium  (cytosol)
   Genes: none (spontaneous)

41. Adentylate kinase (ITP)
   AMP + ITP <=> ADP + IDP  (cytosol)
   Genes: WP_085854640.1

42. Nucleoside-triphosphatase (ITP), EC 3.6.1.5
   H2O + ITP => H+ + IDP + Phosphate  (cytosol)
   Genes: WP_085853366.1

43. Nucleoside triphosphate pyrophosphorylase (itp), EC 3.6.1.8
   H2O + ITP => H+ + IMP + Diphosphate  (cytosol)
   Genes: WP_085854298.1

44. Cytosine deaminase, EC 3.5.4.1
   Cytosine + H+ + H2O => Ammonium + Uracil  (cytosol)
   Genes: WP_085852860.1

45. Cytidylate kinase (CMP), EC 2.7.4.25
   ATP + CMP <=> ADP + CDP  (cytosol)
   Genes: WP_085852166.1 or WP_085853229.1

46. Nucleoside-diphosphate kinase (ATP:CDP), EC 2.7.4.6
   ATP + CDP <=> ADP + CTP  (cytosol)
   Genes: WP_085854640.1 or WP_085854812.1

47. Nucleoside-triphosphatase (CTP), EC 3.6.1.5
   CTP + H2O => CDP + H+ + Phosphate  (cytosol)
   Genes: WP_085853366.1

48. Ribonucleoside-diphosphate reductase (CDP), EC 1.17.4.1
   CDP + Reduced thioredoxin => DCDP + H2O + Oxidized thioredoxin  (cytosol)
   Genes: WP_085853271.1 or WP_085854341.1 or WP_085855017.1

49. Cytidylate kinase (dCMP), EC 2.7.4.25
   ATP + DCMP <=> ADP + DCDP  (cytosol)
   Genes: WP_085852166.1 or WP_085853229.1

50. Nucleoside-diphosphate kinase (ATP:dCDP), EC 2.7.4.6
   ATP + DCDP <=> ADP + DCTP  (cytosol)
   Genes: WP_085854640.1 or WP_085854812.1

51. Nucleoside triphosphate pyrophosphorylase (dctp), EC 3.6.1.65
   DCTP + H2O => DCMP + H+ + Diphosphate  (cytosol)
   Genes: WP_085854342.1 or WP_085854796.1 or WP_085854967.1

52. 5'-nucleotidase (dCMP), EC 3.1.3.89
   DCMP + H2O => Deoxycytidine + Phosphate  (cytosol)
   Genes: WP_085852944.1

53. Deoxycytidine deaminase, EC 3.5.4.5
   Deoxycytidine + H+ + H2O => Deoxyuridine + Ammonium  (cytosol)
   Genes: WP_085854709.1

54. Deoxyuridine kinase (ATP:Deoxyuridine), EC 2.7.1.21
   ATP + Deoxyuridine => ADP + DUMP + H+  (cytosol)
   Genes: WP_085854713.1

55. 5'-nucleotidase (dUMP), EC 3.1.3.89
   DUMP + H2O => Deoxyuridine + Phosphate  (cytosol)
   Genes: WP_085852944.1

56. Thymidylate synthase, EC 2.1.1.45
   DUMP + 5,10-Methylenetetrahydrofolate => 7,8-Dihydrofolate + DTMP  (cytosol)
   Genes: WP_085852744.1

57. DTMP kinase, EC 2.7.4.9
   ATP + DTMP <=> ADP + DTDP  (cytosol)
   Genes: WP_085853504.1

58. Nucleoside-diphosphate kinase (ATP:dTDP), EC 2.7.4.6
   ATP + DTDP <=> ADP + DTTP  (cytosol)
   Genes: WP_085854640.1 or WP_085854812.1

59. Nucleoside triphosphate pyrophosphorylase (dttp), EC 3.6.1.19
   DTTP + H2O => DTMP + H+ + Diphosphate  (cytosol)
   Genes: WP_085854796.1

60. 5'-nucleotidase (dTMP), EC 3.1.3.89
   DTMP + H2O => Phosphate + Thymidine  (cytosol)
   Genes: WP_085852944.1

61. Thymidine kinase (ATP:thymidine), EC 2.7.1.21
   ATP + Thymidine => ADP + DTMP + H+  (cytosol)
   Genes: WP_085854713.1

62. Uridylate kinase (dUMP), EC 2.7.4.9
   ATP + DUMP <=> ADP + DUDP  (cytosol)
   Genes: WP_085852166.1 or WP_085853229.1

63. Nucleoside-diphosphate kinase (ATP:dUDP), EC 2.7.4.6
   ATP + DUDP <=> ADP + DUTP  (cytosol)
   Genes: WP_085854640.1 or WP_085854812.1

64. DUTP diphosphatase, EC 3.6.1.23
   DUTP + H2O => DUMP + H+ + Diphosphate  (cytosol)
   Genes: WP_085853287.1

65. Ribonucleoside-diphosphate reductase (CDP) (glutaredoxin)
   CDP + Glutaredoxin (reduced) => DCDP + Glutaredoxin (oxidized) + H2O  (cytosol)

66. Nucleoside triphosphate pyrophosphorylase (ctp), EC 3.6.1.8
   CTP + H2O => CMP + H+ + Diphosphate  (cytosol)
   Genes: WP_085854342.1 or WP_085854796.1 or WP_085854967.1

67. Ribonucleoside-triphosphate reductase (CTP) (flavodoxin)
   CTP + Flavodoxin (reduced) - obsolete => DCTP + H2O + Flavodoxin (oxidized) - obsolete  (cytosol)

68. Diguanylate cyclase
   2 GTP => 2 Diphosphate + Cyclic diguanosine monophosphate  (cytosol)
   Genes: WP_085852251.1 or WP_085852253.1 or WP_085852660.1 or WP_085852661.1 or WP_085852838.1 or WP_085854757.1 or WP_085854760.1 or WP_085854909.1 or WP_085855159.1

69. GTP amine hydrolysis (spontaneous)
   GTP + H+ + H2O => Ammonium + XTP  (cytosol)
   Genes: none (spontaneous)

70. Nucleoside triphosphate pyrophosphorylase (xtp), EC 3.6.1.66
   H2O + XTP => H+ + Diphosphate + Xanthosine 5'-phosphate  (cytosol)
   Genes: WP_085854298.1

71. Linear diguanylate phosphodiesterase
   H2O + 5-Phosphoguanylyl(3->5)guanosine => 2 GMP + H+  (cytosol)

72. Nucleoside-diphosphate kinase (ATP:GDP), EC 2.7.4.6
   ATP + GDP <=> ADP + GTP  (cytosol)
   Genes: WP_085854640.1 or WP_085854812.1

73. Nucleoside-diphosphate kinase (ATP:UDP), EC 2.7.4.6
   ATP + UDP <=> ADP + UTP  (cytosol)
   Genes: WP_085854640.1 or WP_085854812.1

74. Nucleoside triphosphate pyrophosphorylase (utp), EC 3.6.1.8
   H2O + UTP => H+ + Diphosphate + UMP  (cytosol)
   Genes: WP_085854796.1

75. Nicotinate-nucleotide adenylyltransferase, EC 2.7.7.18
   ATP + H+ + Nicotinate D-ribonucleotide <=> Deamino-NAD+ + Diphosphate  (cytosol)
   Genes: WP_085853661.1

76. 5'-nucleotidase (CMP), EC 3.1.3.91
   CMP + H2O => Cytidine + Phosphate  (cytosol)
   Genes: WP_085852944.1

77. Cytidine deaminase, EC 3.5.4.5
   Cytidine + H+ + H2O => Ammonium + Uridine  (cytosol)
   Genes: WP_085854709.1

78. ATP:cytidine 5'-phosphotransferase, EC 2.7.1.48
   ATP + Cytidine => ADP + CMP + H+  (cytosol)
   Genes: WP_085852701.1

79. Cytidine kinase (GTP), EC 2.7.1.48
   Cytidine + GTP => CMP + GDP + H+  (cytosol)
   Genes: WP_085852701.1

80. 5'-nucleotidase (AMP), EC 3.1.3.5
   AMP + H2O => Adenosine + Phosphate  (cytosol)
   Genes: WP_085852944.1

81. Adenosine deaminase, EC 3.5.4.4
   Adenosine + H+ + H2O => Inosine + Ammonium  (cytosol)
   Genes: WP_085854551.1

82. Inosine hydrolase, EC 3.2.2.8
   H2O + Inosine => Hypoxanthine + D-Ribose  (cytosol)
   Genes: WP_085852448.1

83. Adenosine kinase, EC 2.7.1.74
   Adenosine + ATP => ADP + AMP + H+  (cytosol)
   Genes: WP_085854640.1

84. Nucleoside-triphosphatase (GTP), EC 3.6.5.6
   GTP + H2O => GDP + H+ + Phosphate  (cytosol)
   Genes: WP_085853366.1

85. Nucleoside triphosphate pyrophosphorylase (gtp), EC 3.6.1.8
   GTP + H2O => GMP + H+ + Diphosphate  (cytosol)
   Genes: WP_085854796.1

86. Nucleoside triphosphate pyrophosphorylase (atp), EC 3.6.1.8
   ATP + H2O => AMP + H+ + Diphosphate  (cytosol)
   Genes: WP_085854796.1

87. Ribonucleoside-diphosphate reductase (ADP), EC 1.17.4.1
   ADP + Reduced thioredoxin => DADP + H2O + Oxidized thioredoxin  (cytosol)
   Genes: WP_085853271.1 or WP_085854341.1 or WP_085855017.1

88. Deoxyadenylate kinase, EC 2.7.4.3
   ATP + DAMP <=> ADP + DADP  (cytosol)
   Genes: WP_085854272.1 or WP_085854640.1

89. Nucleoside-diphosphate kinase (ATP:dADP), EC 2.7.4.6
   ATP + DADP <=> ADP + DATP  (cytosol)
   Genes: WP_085854640.1 or WP_085854812.1

90. Nucleoside triphosphate pyrophosphorylase (datp), EC 3.6.1.19
   DATP + H2O => DAMP + H+ + Diphosphate  (cytosol)
   Genes: WP_085854796.1

91. 5'-nucleotidase (dAMP), EC 3.1.3.89
   DAMP + H2O => Deoxyadenosine + Phosphate  (cytosol)
   Genes: WP_085852944.1

92. Deoxyadenosine deaminase, EC 3.5.4.4
   Deoxyadenosine + H+ + H2O => Deoxyinosine + Ammonium  (cytosol)
   Genes: WP_085854551.1

93. Ribonucleoside-diphosphate reductase (GDP), EC 1.17.4.1
   GDP + Reduced thioredoxin => DGDP + H2O + Oxidized thioredoxin  (cytosol)
   Genes: WP_085853271.1 or WP_085854341.1 or WP_085855017.1

94. Deoxyguanylate kinase (dGMP:ATP), EC 2.7.4.8
   ATP + DGMP <=> ADP + DGDP  (cytosol)
   Genes: WP_085852191.1

95. Nucleoside-diphosphate kinase (ATP:dGDP), EC 2.7.4.6
   ATP + DGDP <=> ADP + DGTP  (cytosol)
   Genes: WP_085854640.1 or WP_085854812.1

96. Nucleoside triphosphate pyrophosphorylase (dgtp), EC 3.6.1.19
   DGTP + H2O => DGMP + H+ + Diphosphate  (cytosol)
   Genes: WP_085854796.1

97. 5'-nucleotidase (dGMP), EC 3.1.3.89
   DGMP + H2O => Deoxyguanosine + Phosphate  (cytosol)
   Genes: WP_085852944.1

98. Nucleoside triphosphate tripolyhydrolase, EC 3.1.5.1
   DGTP + H2O => Deoxyguanosine + Inorganic triphosphate  (cytosol)
   Genes: WP_085852525.1

99. Ribonucleoside-diphosphate reductase (UDP), EC 1.17.4.1
   Reduced thioredoxin + UDP => DUDP + H2O + Oxidized thioredoxin  (cytosol)
   Genes: WP_085853271.1 or WP_085854341.1 or WP_085855017.1